CYTH2: predicted functional interactions
Reactome functional interaction network. Organism: Homo sapiens.

CYTH2 has a predicted functional interaction (classifier score) with CYTH1 (0.93).